FoF1-type ATP synthase in Duffyella gerundensis AR

Genome GCF_020342335.1 (Gammaproteobacteria); 8 of 12 orthologous groups present.

- AtpA, FoF1-type ATP synthase, alpha subunit (COG0056; EC 7.1.2.2): J9874_RS17165 (WP_067434992.1, 513 aa)
- AtpD, FoF1-type ATP synthase, beta subunit (COG0055; EC 7.1.2.2): J9874_RS17175 (WP_067434986.1, 460 aa)
- AtpG, FoF1-type ATP synthase, gamma subunit (COG0224; EC 7.1.2.2): J9874_RS17170 (WP_067434989.1, 288 aa)
- AtpH, FoF1-type ATP synthase, delta subunit (COG0712; EC 7.1.2.2): J9874_RS17160 (WP_067434995.1, 177 aa)
- AtpC, FoF1-type ATP synthase, epsilon subunit (COG0355; EC 7.1.2.2): J9874_RS17180 (WP_067434983.1, 140 aa)
- AtpB, FoF1-type ATP synthase, membrane subunit a (COG0356; EC 7.1.2.2): J9874_RS17145 (WP_067434999.1, 271 aa)
- AtpF, FoF1-type ATP synthase, membrane subunit b or b' (COG0711; EC 7.1.2.2): J9874_RS17155 (WP_067434996.1, 156 aa)
- AtpI, FoF1-type ATP synthase accessory protein AtpI (COG3312; EC 7.1.2.2): J9874_RS17140 (WP_067435000.1, 126 aa)
Not found in this genome: AtpE (COG0636), AtpZ (COG5336), Atp1 (COG5756), AtpR (COG5757)
